One subsystem of EMBL GEMs Brachybacterium squillarum M 6 3, a genome-scale metabolic model of Brachybacterium squillarum M 6 3: 22 reactions and 23 genes.
The model file names no subsystems; reactions are grouped by the subsystem or pathway that their identifiers have in BiGG, VMH, KEGG or MetaCyc, so a group may be only a fragment of its pathway.

reaction | equation | compartment | EC | gene rule | PMID
Adenylosuccinate synthase | L-Aspartate + GTP + IMP → N6-(1,2-Dicarboxyethyl)-AMP + GDP + 2 H+ + Phosphate | cytosol | 6.3.4.4 | WP_010533852.1 | -
Adenylsuccinate lyase | N6-(1,2-Dicarboxyethyl)-AMP ⇌ AMP + Fumarate | cytosol | 4.3.2.2 | WP_010532684.1 | -
Adenylosuccinate lyase | (S)-2-[5-Amino-1-(5-phospho-D-ribosyl)imidazole-4-carboxamido]succinate ⇌ 5-Amino-1-(5-Phospho-D-ribosyl)imidazole-4-carboxamide + Fumarate | cytosol | 4.3.2.2 | WP_010532684.1 | -
Phosphoribosylaminoimidazolecarboxamide formyltransferase | 10-Formyltetrahydrofolate + 5-Amino-1-(5-Phospho-D-ribosyl)imidazole-4-carboxamide ⇌ 5-Formamido-1-(5-phospho-D-ribosyl)imidazole-4-carboxamide + 5,6,7,8-Tetrahydrofolate | cytosol | 2.1.2.3 | WP_010532558.1 | -
IMP cyclohydrolase | H2O + IMP ⇌ 5-Formamido-1-(5-phospho-D-ribosyl)imidazole-4-carboxamide | cytosol | 3.5.4.10 | WP_010532558.1 | -
Phosphoribosylglycinamide formyltransferase | 10-Formyltetrahydrofolate + N1-(5-Phospho-D-ribosyl)glycinamide ⇌ N2-Formyl-N1-(5-phospho-D-ribosyl)glycinamide + H+ + 5,6,7,8-Tetrahydrofolate | cytosol | 2.1.2.2 | WP_010532559.1 | -
Phosphoribosylformylglycinamidine synthase | ATP + N2-Formyl-N1-(5-phospho-D-ribosyl)glycinamide + L-Glutamine + H2O → ADP + 2-(Formamido)-N1-(5-phospho-D-ribosyl)acetamidine + L-Glutamate + H+ + Phosphate | cytosol | 6.3.5.3 | WP_010535323.1 and WP_010535331.1 | -
Phosphoribosylaminoimidazole synthase | ATP + 2-(Formamido)-N1-(5-phospho-D-ribosyl)acetamidine → ADP + 5-amino-1-(5-phospho-D-ribosyl)imidazole + 2 H+ + Phosphate | cytosol | 6.3.3.1 | WP_010533857.1 | -
Phosphoribosylaminoimidazole carboxylase | 5-amino-1-(5-phospho-D-ribosyl)imidazole + ATP + Bicarbonate → 5-phosphoribosyl-5-carboxyaminoimidazole + ADP + H+ + Phosphate | cytosol | 6.3.4.18 | WP_010533238.1 | -
Phosphoribosylaminoimidazole carboxylase (mutase rxn) | 5-amino-1-(5-phospho-D-ribosyl)imidazole-4-carboxylate ⇌ 5-phosphoribosyl-5-carboxyaminoimidazole | cytosol | 5.4.99.18 | WP_010533238.1 | -
Aspartate carbamoyltransferase | L-Aspartate + Carbamoyl phosphate → N-Carbamoyl-L-aspartate + H+ + Phosphate | cytosol | 2.1.3.2 | WP_010534441.1 | -
Dihydroorotase | (S)-Dihydroorotate + H2O ⇌ N-Carbamoyl-L-aspartate + H+ | cytosol | 3.5.2.3 | WP_010534442.1 | -
CTP synthase (glutamine) | ATP + L-Glutamine + H2O + UTP → ADP + CTP + L-Glutamate + 2 H+ + Phosphate | cytosol | 6.3.4.2 | WP_010534334.1 | -
Dihydoorotic acid dehydrogenase (quinone8) | (S)-Dihydroorotate + Ubiquinone-8 → Orotate + Ubiquinol-8 | cytosol | - | WP_010534655.1 | -
Orotate phosphoribosyltransferase | Orotidine 5'-phosphate + Diphosphate ⇌ Orotate + 5-Phospho-alpha-D-ribose 1-diphosphate | cytosol | 2.4.2.10 | WP_010532708.1 | -
Glutamine phosphoribosyldiphosphate amidotransferase | L-Glutamine + H2O + 5-Phospho-alpha-D-ribose 1-diphosphate → L-Glutamate + Diphosphate + 5-Phospho-beta-D-ribosylamine | cytosol | 2.4.2.14 | WP_010533856.1 or WP_010535202.1 | -
Phosphoribosylglycinamide synthase | ATP + Glycine + 5-Phospho-beta-D-ribosylamine ⇌ ADP + N1-(5-Phospho-D-ribosyl)glycinamide + H+ + Phosphate | cytosol | 6.3.4.13 | WP_010535319.1 | -
Dihydroorotic acid (menaquinone-8) | (S)-Dihydroorotate + Menaquinone 8 → Menaquinol 8 + Orotate | cytosol | - | WP_010534655.1 | -
IMP dehydrogenase | H2O + IMP + NAD+ → H+ + NADH + Xanthosine 5'-phosphate | cytosol | 1.1.1.205 | WP_033195062.1 or (WP_010533830.1 and WP_029362745.1 and WP_033195062.1) | -
GMP synthase | ATP + L-Glutamine + H2O + Xanthosine 5'-phosphate → AMP + L-Glutamate + GMP + 2 H+ + Diphosphate | cytosol | 6.3.5.2 | WP_010533063.1 or WP_010533842.1 | -
Orotidine-5'-phosphate decarboxylase | H+ + Orotidine 5'-phosphate → CO2 + UMP | cytosol | 4.1.1.23 | WP_010534446.1 | -
Phosphoribosylaminoimidazolesuccinocarboxamide synthase | 5-amino-1-(5-phospho-D-ribosyl)imidazole-4-carboxylate + L-Aspartate + ATP → (S)-2-[5-Amino-1-(5-phospho-D-ribosyl)imidazole-4-carboxamido]succinate + ADP + H+ + Phosphate | cytosol | 6.3.2.6 | WP_010535320.1 | -

Genes: WP_010532684.1, WP_010533852.1, WP_010532558.1, WP_010533238.1, WP_010534441.1, WP_010534334.1, WP_010534655.1, WP_010534442.1, WP_010532559.1, WP_010533856.1, WP_010535202.1, WP_010533063.1, WP_010533842.1, WP_033195062.1, WP_010533830.1, WP_029362745.1, WP_010534446.1, WP_010532708.1, WP_010535319.1, WP_010533857.1, WP_010535320.1, WP_010535323.1, WP_010535331.1

Subsystem: Purine and Pyrimidine Biosynthesis